Gluconeogenesis in Eremothecium cymbalariae DBVPG#7215

Class: Carbohydrate biosynthesis. Proteins placed by automatic annotation (unreviewed entries).

Member: triose-phosphate isomerase (EC 5.3.1.1). Genes: Ecym_2666 (G8JNV1)
  D-glyceraldehyde 3-phosphate = dihydroxyacetone phosphate [RHEA:18585]
Member: phosphoenolpyruvate carboxykinase (ATP) (EC 4.1.1.49). Genes: Ecym_4013 (G8JSU4)
  oxaloacetate + ATP = phosphoenolpyruvate + ADP + CO2 [RHEA:18617]
